Path2Models BMID000000141179: Selenocompound metabolism
Organism: Cryptosporidium parvum (strain Iowa II)
3 reactions and 2 genes.
The model assigns no subsystems; reactions are grouped by the KEGG pathway of their KEGG reaction, so a group may be only a fragment of its pathway. Arrows are two-way because the pipeline did not curate directions.

reaction | equation | compartment | EC | gene rule | PMID
Hydrogen selenide:NADP+ oxidoreductase | 2 H(+) + 3 H2O + 3 NADP(+) + hydrogen selenide <=> 5 H(+) + selenous acid + 3 NADPH | intracellular | 1.8.1.2, 1.8.1.9 | cgd2_4320 | -
Selenomethionine:tRNAMet ligase (AMP-forming) | diphosphate(3-) + AMP + Sem-tRNA(Met) <=> L-selenomethionine + ATP + tRNA(Met) | intracellular | 6.1.1.10 | cgd8_3460 | -
methaneselenol:NADP+ oxidoreductase | 2 H2O + 2 NADP(+) + methylselenol <=> 2 H(+) + Methylselenic acid + 2 NADPH | intracellular | 1.8.1.9 | cgd2_4320 | -

Genes: cgd2_4320, cgd8_3460